Organism: Halomonas urumqiensis. Proteins placed by automatic annotation (unreviewed entries).

Sub-pathway: (S)-allantoin from urate
Step 3 of 3: 2-oxo-4-hydroxy-4-carboxy-5-ureidoimidazoline decarboxylase (EC 4.1.1.97). Genes: uraD (C1H70_03885, A0A2N7UMB5)
  5-hydroxy-2-oxo-4-ureido-2,5-dihydro-1H-imidazole-5-carboxylate + H(+) = (S)-allantoin + CO2 [RHEA:26301]

Pathway: urate degradation (purine metabolism) in Halomonas urumqiensis.
